Pyruvate fermentation to lactate in Rhizobium giardinii

Class: Fermentation. Proteins placed by automatic annotation (unreviewed entries).

Sub-pathway: (S)-lactate from pyruvate
Step 1 of 1: L-lactate dehydrogenase (EC 1.1.1.27). Genes: ldh (GGD55_006125, A0A7W8XAH8)
  (S)-lactate + NAD(+) = pyruvate + NADH + H(+) [RHEA:23444]
